Haemophilus parainfluenzae M1C146_1

Carbohydrate-active enzymes of this genome, by CAZy family (locus or protein name [GenBank protein]).
Taxonomy ID: 729
Lineage: cellular organisms; Bacteria; Pseudomonadati; Pseudomonadota; Gammaproteobacteria; Pasteurellales; Pasteurellaceae; Haemophilus
Glycoside Hydrolases (GH) in 12 proteins; GlycosylTransferases (GT) in 30 proteins; Carbohydrate Esterases (CE) in 3 proteins; Carbohydrate-Binding Modules (CBM) in 5 proteins

GH3 (1): INP96_09290 (NagZ) [QOR13509.1]
GH23 (3): INP96_00710 (MltF) [QOR13653.1]; INP96_04760 [QOR12697.1]; INP96_04250 (MltC) [QOR14308.1]
GH32 (1): INP96_07660 [QOR13222.1]
GH77+GT35 (1): INP96_08520 (MalQ) [QOR13376.1]
GH102 (1): INP96_05720 (MltA) [QOR12868.1]
GH103 (1): INP96_06555 [QOR13020.1]
GHnc (1): INP96_02695 (MltG) [QOR14027.1]
GT2 (9): INP96_01590 (PgaC) [QOR13820.1]; INP96_03035 [QOR14093.1]; INP96_01135 [QOR13735.1]; INP96_04205 [QOR14299.1]; INP96_06550 [QOR13019.1]; INP96_01310 [QOR13768.1]; INP96_02040 [QOR13908.1]; INP96_06545 [QOR13018.1]; INP96_01145 [QOR13737.1]
GT5 (1): INP96_07455 (GlgA) [QOR13182.1]
GT9 (4): INP96_01630 (WaaF) [QOR13828.1]; INP96_03695 [QOR14420.1]; INP96_01620 (RfaC) [QOR13826.1]; INP96_01015 [QOR13714.1]
GT19 (1): INP96_04565 (LpxB) [QOR14367.1]
GT25 (1): INP96_06535 [QOR14438.1]
GT28 (1): INP96_05380 (MurG) [QOR12809.1]
GT30 (1): INP96_03040 (WaaA) [QOR14094.1]
GT35 (1): INP96_07450 [QOR13181.1]
GT41 (1): INP96_02470 [QOR13984.1]
GT51 (3): INP96_04750 (MtgA) [QOR12695.1]; INP96_06635 (MrcB) [QOR13036.1]; INP96_03490 [QOR14169.1]
GT111 (1): INP96_01130 [QOR13734.1]
GT119 (2): INP96_00340 (RodA) [QOR13583.1]; INP96_05375 (FtsW) [QOR12808.1]
GT121 (1): INP96_03700 [QOR14205.1]
GT129 (1): INP96_06540 [QOR13017.1]
GTnc (1): INP96_08405 [QOR13357.1]
CE4+GH153 (1): INP96_01585 (PgaB) [QOR13819.1]
CE9 (1): INP96_00020 (NagA) [QOR14399.1]
CE11 (1): INP96_05410 (LpxC) [QOR12815.1]
CBM48+GH13 (2): INP96_07470 (GlgB) [QOR13185.1]; INP96_07465 (GlgX) [QOR13184.1]
CBM50 (2): INP96_01655 (NlpD) [QOR13833.1]; INP96_01385 (LysM) [QOR13782.1]
CBM50+CBM50+CBM50 (1): INP96_09040 [QOR13467.1]